Organism: Micromonospora matsumotoense. Proteins placed by automatic annotation (unreviewed entries).

Sub-pathway: ppGpp from GTP
Step 1 of 2: GTP diphosphokinase (EC 2.7.6.5). Genes: GA0070216_10735 (A0A1C4YPM5)
  GTP + ATP = guanosine 3'-diphosphate 5'-triphosphate + AMP [RHEA:22088]

Pathway: ppGpp biosynthesis (purine metabolism) in Micromonospora matsumotoense.
